Biotin metabolism in Cutibacterium acnes PA 30 2 L1
Subsystem of AGORA2 Cutibacterium acnes PA 30 2 L1, a genome-scale metabolic model of Cutibacterium acnes PA 30 2 L1, version 2.01. It holds 5 reactions and 5 genes.

1. 8-amino-7-oxononanoate synthase (AOXSr), EC 2.3.1.47
   L-alanine + proton + Pimeloyl-CoA ⇌ 8-Amino-7-oxononanoate + Carbon dioxide + Coenzyme A  (cytosol)
   Genes: Cutibacterium_acnes_PA_30_2_L1__.RAST.CDS.1965
   MetaNetX MNXR733

2. adenosylmethionine-8-amino-7-oxononanoate transaminase (AMAOTr), EC 2.6.1.62
   8-Amino-7-oxononanoate + S-Adenosyl-L-methionine ⇌ S-Adenosyl-4-methylthio-2-oxobutanoate + 7,8-Diaminononanoate  (cytosol)
   Genes: Cutibacterium_acnes_PA_30_2_L1__.RAST.CDS.1022
   MetaNetX MNXR700

3. dethiobiotin synthase (DBTS), EC 6.3.3.3
   ATP + Carbon dioxide + 7,8-Diaminononanoate → ADP + Dethiobiotin + 3 proton + hydrogenphosphate  (cytosol)
   Genes: Cutibacterium_acnes_PA_30_2_L1__.RAST.CDS.1023
   MetaNetX MNXR1455

4. Biotin synthase (BTS4), EC 2.8.1.6
   S-Adenosyl-L-methionine + Dethiobiotin + Sulfur → Biotin + 5-Deoxyadenosine + proton + L-methionine  (cytosol)
   Genes: Cutibacterium_acnes_PA_30_2_L1__.RAST.CDS.1483
   MetaNetX MNXR81823

5. biotin-carboxyl-carrier-protein:carbon-dioxide ligase (ADP-forming) (BTNCLi)
   Holocarboxylase (biotin covalent bound to Lys residue of apoC) + ATP + Bicarbonate → ADP + Carboxybiotin-carboxyl-carrier protein + proton + hydrogenphosphate  (cytosol)
   Genes: unknown genes and Cutibacterium_acnes_PA_30_2_L1__.RAST.CDS.1818 and Cutibacterium_acnes_PA_30_2_L1__.RAST.CDS.1818